# Endocytosis - Aspergillus chevalieri
KEGG pathway ache04144
Organism: Aspergillus chevalieri (Eukaryotes > Fungi > Ascomycetes > Eurotiomycetes)
The steps and any description are KEGG's general ones. This genome's genes are matched to them by orthology.
Only part of this genome's gene assignments is listed here.
Class: Cellular Processes > Transport and catabolism

Endocytosis is a mechanism for cells to remove ligands, nutrients, and plasma membrane (PM) proteins, and lipids from the cell surface, bringing them into the cell interior. Transmembrane proteins entering through clathrin-dependent endocytosis (CDE) have sequences in their cytoplasmic domains that bind to the APs (adaptor-related protein complexes) and enable their rapid removal from the PM. In addition to APs and clathrin, there are numerous accessory proteins including dynamin. Depending on the various proteins that enter the endosome membrane, these cargoes are sorted to distinct destinations. Some cargoes, such as nutrient receptors, are recycled back to the PM. Ubiquitylated membrane proteins, such as activated growth-factor receptors, are sorted into intraluminal vesicles and eventually end up in the lysosome lumen via multivesicular endosomes (MVEs). There are distinct mechanisms of clathrin-independent endocytosis (CIE) depending upon the cargo and the cell type.

Interactions and regulation (reference wiring, genes placed by orthology)
ACHE_60320A [CHMP7] binds SNF7.
SNF7 binds RIM20.
DID2 binds VPS4 and DID4.
VPS27 binds HSE1.

Genes
MSS4 (ACHE_70477A): phosphatidylinositol-4-phosphate 5-kinase [K00889; EC 2.7.1.68]
ACHE_60341S: uncharacterized protein [K01115; EC 3.1.4.4]
ACHE_60968S: uncharacterized protein [K01115; EC 3.1.4.4]
SPO14 (ACHE_70531A): phospholipase D1 [K01115; EC 3.1.4.4]
HSP70_1 (ACHE_11270A): 70-kilodalton heat shock protein [K03283]
SSB1 (ACHE_60727A): heat shock protein Ssb1 [K03283]
CDC42 (ACHE_80305A): Rho GTPase [K04393]
RHO1 (ACHE_11161A): GTP-binding protein Rho1 [K04513]
ACHE_70757S: uncharacterized protein [K04646]
HSE1 (ACHE_80430S): signal transducing adaptor molecule [K04705]
ACHE_21039S: uncharacterized protein [K05754]
ARC19 (ACHE_50831A): actin related protein 2/3 complex, subunit 4 [K05755]
ARC18 (ACHE_51109S): actin related protein 2/3 complex, subunit 3 [K05756]
ARC1_1 (ACHE_20450S): actin related protein 2/3 complex, subunit 1A/1B [K05757]
YPT52 (ACHE_70776S): GTP-binding protein of the rab/ypt [K07888, K07889]
ACHE_21045A: uncharacterized protein [K07889]
ACHE_41231S: uncharacterized protein [K07897; EC 3.6.5.2]
SEC4 (ACHE_31019S): GTP-binding protein [K07901]
RAB11A (ACHE_11857A): Ras-related protein Rab-11A [K07904]
ACHE_30259A: uncharacterized protein [K07937]
ARF6 (ACHE_21206A): ADP-ribosylation factor, Arf Arf6 [K07941]
CAP1 (ACHE_80778A): F-actin-capping protein subunit alpha [K10364]
CAP2 (ACHE_11772S): F-actin-capping protein subunit beta [K10365]
KLP1 (ACHE_10045A): kinesin heavy chain [K10396; EC 5.6.1.3]
ACHE_30933A: uncharacterized protein [K10591; EC 2.3.2.26]
ACHE_31080S: uncharacterized protein [K11824]
APS2 (ACHE_30544A): AP-2 complex subunit sigma-1 [K11827]
DOA4 (ACHE_80426S): ubiquitin-specific protease doa4 [K11839; EC 3.4.19.12]
ACHE_40384S: uncharacterized protein [K11866; EC 3.4.19.12]
VPS27 (ACHE_80425A): hepatocyte growth factor-regulated tyrosine kinase substrate [K12182]
ACHE_20053A: uncharacterized protein [K12183]
VPS28 (ACHE_30764A): vacuolar protein-sorting-associated protein 28 [K12184]
ACHE_31144S: uncharacterized protein [K12188]
ACHE_10275S: uncharacterized protein [K12189]
ACHE_31109S: uncharacterized protein [K12190]
DID4 (ACHE_51181S): ESCRT-III subunit protein did4 [K12191]
VPS24 (ACHE_51211A): vacuolar protein-sorting-associated protein 24 [K12193]
SNF7 (ACHE_11091A): ESCRT-III subunit protein snf7 [K12194]
VPS20 (ACHE_30960A): vacuolar protein sorting-associated protein 20 [K12195]
VPS4 (ACHE_20889S): vacuolar protein-sorting-associated protein 4 [K12196]
DID2 (ACHE_40284S): vacuolar-sorting protein SNF7 [K12197]
RIM20 (ACHE_20550S): pH-response regulator protein PalA/rim20 [K12200]
ENT3 (ACHE_20704A): epsin-3, clathrin recruitment and traffic between the Golgi and endosome [K12471]
PEP7 (ACHE_20156S): rabenosyn-5 [K12481]
GCS1_2 (ACHE_20335S): ADP-ribosylation factor GTPase-activating protein 1 [K12492]
GLO3 (ACHE_40957S): ADP-ribosylation factor GTPase-activating protein 2/3 [K12493]
ACHE_20067S: uncharacterized protein [K12562]
ACHE_60320A: uncharacterized protein [K15053]
ARP2_2 (ACHE_30448S): Arp2/3 complex subunit, actin nucleation center [K17260]
VPS5 (ACHE_10327A): sorting nexin-1/2 [K17917]
SNX4 (ACHE_10340A): sorting nexin-4 [K17919]
SEC7 (ACHE_60972A): brefeldin A-inhibited guanine nucleotide-exchange protein [K18442]
GEA2 (ACHE_41210S): Golgi-specific brefeldin A-resistance guanine nucleotide exchange factor 1 [K18443]
VPS26 (ACHE_10254S): vacuolar protein sorting-associated protein 26A/B [K18466]
VPS29 (ACHE_30935A): vacuolar protein sorting-associated protein 29 [K18467]
VPS35 (ACHE_21008A): vacuolar protein sorting-associated protein 35 [K18468]
ARP3 (ACHE_41163S): Arp2/3 complex subunit, actin nucleation center [K18584]
